# Cell cycle organisation > mitosis and meiosis > sister chromatid separation > cohesin regulator complex > mitotic-specific Kleisin-type component SCC1

Organism: Anthoceros agrestis
Source: MapMan bin assignment (PLAZA 5.0)

Genes assigned to this bin (1):
- AagrBONN_evm.TU.Sc2ySwM_228.2030

Identifier: 13.3.4.1.3
Parent bin: Cell cycle organisation > mitosis and meiosis > sister chromatid separation > cohesin regulator complex
